Organism: Reinekea thalattae. Proteins placed by automatic annotation (unreviewed entries).

Sub-pathway: UDP-N-acetyl-alpha-D-glucosamine from N-acetyl-alpha-D-glucosamine 1-phosphate
Step 1 of 1: UDP-N-acetylglucosamine diphosphorylase (EC 2.7.7.23); glucosamine-1-phosphate N-acetyltransferase (EC 2.3.1.157). Genes: glmU (FME95_08410, A0A5C8ZBK5)
  N-acetyl-alpha-D-glucosamine 1-phosphate + UTP + H(+) = UDP-N-acetyl-alpha-D-glucosamine + diphosphate [RHEA:13509]
  alpha-D-glucosamine 1-phosphate + acetyl-CoA = N-acetyl-alpha-D-glucosamine 1-phosphate + CoA + H(+) [RHEA:13725]

Pathway: UDP-N-acetyl-alpha-D-glucosamine biosynthesis (nucleotide-sugar biosynthesis) in Reinekea thalattae.
